Gene set: KEGG_PHAGE_SHOCK_PROTEIN_A
Species: Populus trichocarpa
Database: PlantGSEA
Description: phage shock protein A

Genes (1):
Potri.006G123600
